Coenzyme A biosynthesis in Secundilactobacillus odoratitofui DSM 19909 = JCM 15043

Class: Cofactor biosynthesis. Proteins placed by automatic annotation (unreviewed entries).

Sub-pathway: CoA from (R)-pantothenate
Step 1 of 5: pantothenate kinase (EC 2.7.1.33). Genes: coaA (FD04_GL001900, A0A0R1LN78)
  (R)-pantothenate + ATP = (R)-4'-phosphopantothenate + ADP + H(+) [RHEA:16373]
Step 3 of 5: phosphopantothenoylcysteine decarboxylase (EC 4.1.1.36); phosphopantothenate--cysteine ligase (CTP) (EC 6.3.2.5). Genes: coaBC (FD04_GL000974, A0A0R1LQE5)
  N-[(R)-4-phosphopantothenoyl]-L-cysteine + H(+) = (R)-4'-phosphopantetheine + CO2 [RHEA:16793]
  (R)-4'-phosphopantothenate + L-cysteine + CTP = N-[(R)-4-phosphopantothenoyl]-L-cysteine + CMP + diphosphate + H(+) [RHEA:19397]
Step 4 of 5: pantetheine-phosphate adenylyltransferase (EC 2.7.7.3). Genes: coaD (FD04_GL001227, A0A0R1M2X6)
  (R)-4'-phosphopantetheine + ATP + H(+) = 3'-dephospho-CoA + diphosphate [RHEA:19801]
Step 5 of 5: dephospho-CoA kinase (EC 2.7.1.24). Genes: mutM (FD04_GL000887, A0A0R1LZK7)
  3'-dephospho-CoA + ATP = ADP + CoA + H(+) [RHEA:18245]
